Protein homeostasis > ubiquitin-proteasome system > membrane-associated protein degradation > ER-associated protein degradation (ERAD) > HRD1 E3 ubiquitin ligase complex > E2 ubiquitin-conjugating component Ubc7/13/14
Pisum sativum, MapMan bin assignment (PLAZA 5.0)

Identifier: 19.2.4.2.1.2
Parent bin: Protein homeostasis > ubiquitin-proteasome system > membrane-associated protein degradation > ER-associated protein degradation (ERAD) > HRD1 E3 ubiquitin ligase complex

Genes assigned to this bin (4):
Psat0s137g0040 Psat5g282760 Psat6g235880 Psat7g217640
